Pathway: Alanine, aspartate and glutamate metabolism - Priestia filamentosa
KEGG pathway beo00250
Organism: Priestia filamentosa (Prokaryotes > Bacteria > Bacilli > Priestia)
Derived from the reference map by orthology, which does not show that the pathway is active here.
Class: Metabolism > Amino acid metabolism

[GABA (gamma-Aminobutyrate) shunt (module M00027, partly present)]
1. L-Glutamate => 4-Aminobutanoate. Reaction R00261. No gene is listed for this step.
2. 4-Aminobutanoate <=> Succinate semialdehyde. 4-Aminobutanoate + 2-Oxoglutarate <=> Succinate semialdehyde + L-Glutamate (R01648, EC 2.6.1.19). Catalysed by 4-aminobutyrate aminotransferase: BEH_17600; 4-aminobutyrate aminotransferase / (S)-3-amino-2-methylpropionate transaminase / 5-aminovalerate transaminase: BEH_06685.
3. Succinate semialdehyde => Succinate. Succinate semialdehyde + NAD+ + H2O <=> Succinate + NADH + H+ (R00713, EC 1.2.1.16). Catalysed by succinate-semialdehyde dehydrogenase / glutarate-semialdehyde dehydrogenase: gabD (BEH_01130), gabD (BEH_06695). Alternatively: Succinate semialdehyde + NADP+ + H2O <=> Succinate + NADPH + H+ (R00714, EC 1.2.1.16, 1.2.1.79). Catalysed by succinate-semialdehyde dehydrogenase / glutarate-semialdehyde dehydrogenase: gabD.

[Further reactions]
L-Glutamate <=> Ammonia + 2-Oxoglutarate. L-Glutamate + NAD+ + H2O <=> 2-Oxoglutarate + Ammonia + NADH + H+ (R00243, EC 1.4.1.2). Catalysed by glutamate dehydrogenase: BEH_08800, BEH_18980.
L-Glutamate <=> Ammonia + 2-Oxoglutarate. L-Glutamate + NADP+ + H2O <=> 2-Oxoglutarate + Ammonia + NADPH + H+ (R00248, EC 1.4.1.13, 1.4.1.4). Catalysed by glutamate dehydrogenase (NADP+): BEH_02300; glutamate synthase (NADPH) large chain: BEH_08055; glutamate synthase (NADPH) small chain: BEH_08060.
L-Glutamine + 2-Oxoglutarate => L-Glutamate. 2 L-Glutamate + NADP+ <=> L-Glutamine + 2-Oxoglutarate + NADPH + H+ (R00114, EC 1.4.1.13). Catalysed by glutamate synthase (NADPH) large chain: BEH_08055; glutamate synthase (NADPH) small chain: BEH_08060.
L-Glutamate => L-Glutamine. ATP + L-Glutamate + Ammonia <=> ADP + Orthophosphate + L-Glutamine (R00253, EC 6.3.1.2). Catalysed by glutamine synthetase: BEH_06850, BEH_17610.
L-Glutamine => Ammonia + L-Glutamate. L-Glutamine + H2O <=> L-Glutamate + Ammonia (R00256, EC 3.5.1.2, 6.3.5.5). Catalysed by glutaminase: BEH_24195; carbamoyl-phosphate synthase large subunit: BEH_03735, BEH_18505; carbamoyl-phosphate synthase small subunit: BEH_03730, BEH_18510; phosphoribosylformylglycinamidine synthase subunit PurQ / glutaminase: BEH_01875.
L-Glutamine => Carbamoyl phosphate. 2 ATP + L-Glutamine + HCO3- + H2O <=> 2 ADP + Orthophosphate + L-Glutamate + Carbamoyl phosphate (R00575, EC 6.3.5.5). Catalysed by carbamoyl-phosphate synthase large subunit: BEH_03735, BEH_18505; carbamoyl-phosphate synthase small subunit: BEH_03730, BEH_18510.
2-Oxoglutaramate => 2-Oxoglutarate. 2-Oxoglutaramate + H2O <=> 2-Oxoglutarate + Ammonia (R00269, EC 3.5.1.3). Catalysed by omega-amidase: BEH_08680.
L-Glutamine => D-Glucosamine 6-phosphate. L-Glutamine + D-Fructose 6-phosphate <=> L-Glutamate + D-Glucosamine 6-phosphate (R00768, EC 2.6.1.16). Catalysed by glutamine---fructose-6-phosphate transaminase (isomerizing): BEH_01105.
L-Glutamine => 5-Phosphoribosylamine. 5-Phosphoribosylamine + Diphosphate + L-Glutamate <=> L-Glutamine + 5-Phospho-alpha-D-ribose 1-diphosphate + H2O (R01072, EC 2.4.2.14). Catalysed by amidophosphoribosyltransferase: BEH_01885.
(S)-1-Pyrroline-5-carboxylate <=> L-Glutamate. (S)-1-Pyrroline-5-carboxylate + NAD+ + 2 H2O <=> L-Glutamate + NADH + H+ (R00707, EC 1.2.1.88). Catalysed by 1-pyrroline-5-carboxylate dehydrogenase: BEH_09345, BEH_16220.
(S)-1-Pyrroline-5-carboxylate <=> L-Glutamate. (S)-1-Pyrroline-5-carboxylate + NADP+ + 2 H2O <=> L-Glutamate + NADPH + H+ (R00708, EC 1.2.1.88). Catalysed by 1-pyrroline-5-carboxylate dehydrogenase: BEH_09345, BEH_16220.
Pyruvate => L-Alanine. L-Alanine + NAD+ + H2O <=> Pyruvate + Ammonia + NADH + H+ (R00396, EC 1.4.1.1). Catalysed by alanine dehydrogenase: BEH_08290, BEH_23740.
2-Oxosuccinamate => Oxaloacetate. 2-Oxosuccinamate + H2O <=> Oxaloacetate + Ammonia (R00348, EC 3.5.1.3). Catalysed by omega-amidase: BEH_08680.
L-Aspartate <=> Oxaloacetate. L-Aspartate + 2-Oxoglutarate <=> Oxaloacetate + L-Glutamate (R00355, EC 2.6.1.1). Catalysed by aspartate aminotransferase: BEH_05455; aspartate aminotransferase: BEH_01240.
L-Aspartate => Oxaloacetate. L-Aspartate + H2O + Oxygen <=> Oxaloacetate + Ammonia + Hydrogen peroxide (R00357, EC 1.4.3.16). Catalysed by L-aspartate oxidase: BEH_20520.
L-Asparagine => L-Aspartate. L-Asparagine + H2O <=> L-Aspartate + Ammonia (R00485, EC 3.5.1.1). Catalysed by L-asparaginase: BEH_03075, BEH_18970, BEH_22645.
L-Aspartate => Fumarate. L-Aspartate <=> Fumarate + Ammonia (R00490, EC 4.3.1.1). Catalysed by aspartate ammonia-lyase: BEH_01355, BEH_22640.
L-Aspartate <=> D-Aspartate (R00491, EC 5.1.1.13). Catalysed by aspartate racemase: BEH_13190.
L-Aspartate <=> L-Asparagine. ATP + L-Aspartate + L-Glutamine + H2O <=> AMP + Diphosphate + L-Asparagine + L-Glutamate (R00578, EC 6.3.5.4). Catalysed by asparagine synthase (glutamine-hydrolysing): BEH_03645, BEH_16080, BEH_17320.
L-Aspartate => N6-(1,2-Dicarboxyethyl)-AMP. GTP + IMP + L-Aspartate <=> GDP + Orthophosphate + N6-(1,2-Dicarboxyethyl)-AMP (R01135, EC 6.3.4.4). Catalysed by adenylosuccinate synthase: BEH_24015.
N6-(1,2-Dicarboxyethyl)-AMP => Fumarate. N6-(1,2-Dicarboxyethyl)-AMP <=> Fumarate + AMP (R01083, EC 4.3.2.2). Catalysed by adenylosuccinate lyase: BEH_01860.
L-Aspartate => N-Carbamoyl-L-aspartate. Carbamoyl phosphate + L-Aspartate <=> Orthophosphate + N-Carbamoyl-L-aspartate (R01397, EC 2.1.3.2). Catalysed by aspartate carbamoyltransferase catalytic subunit: BEH_18520.
L-Aspartate => N-(L-Arginino)succinate. ATP + L-Citrulline + L-Aspartate <=> AMP + Diphosphate + N-(L-Arginino)succinate (R01954, EC 6.3.4.5). Catalysed by argininosuccinate synthase: BEH_21235.
N-(L-Arginino)succinate => Fumarate. N-(L-Arginino)succinate <=> Fumarate + L-Arginine (R01086, EC 4.3.2.1). Catalysed by argininosuccinate lyase: BEH_21230.
